A KEGG organism pathway
Organism: Taylorella asinigenitalis MCE3 (Prokaryotes > Bacteria > Betaproteobacteria > Taylorella)
The steps and any description are KEGG's general ones. This genome's genes are matched to them by orthology.

## Reactions
  Selenohomocysteine => L-Selenomethionine. Selenohomocysteine + 5-Methyltetrahydropteroyltri-L-glutamate <=> L-Selenomethionine + Tetrahydropteroyltri-L-glutamate (R09365, EC 2.1.1.14). Catalysed by 5-methyltetrahydropteroyltriglutamate--homocysteine methyltransferase: TASI_0322.
  L-Selenomethionine => Selenomethionyl-tRNA(Met). ATP + L-Selenomethionine + tRNA(Met) <=> AMP + Diphosphate + Selenomethionyl-tRNA(Met) (R04773, EC 6.1.1.10). Catalysed by methionyl-tRNA synthetase: TASI_0315.
  Selenite => Hydrogen selenide. Hydrogen selenide + 3 NADP+ + 3 H2O <=> Selenite + 3 NADPH + 5 H+ (R03596, EC 1.8.1.9). Catalysed by thioredoxin reductase (NADPH): TASI_1178.
  Methylselenic acid => Methaneselenol. 2 NADPH + 2 H+ + Methylselenic acid <=> 2 NADP+ + 2 H2O + Methaneselenol (R09372, EC 1.8.1.9). Catalysed by thioredoxin reductase (NADPH): TASI_1178.

Name of this pathway: Selenocompound metabolism - Taylorella asinigenitalis MCE3
KEGG pathway tas00450
Class: Metabolism > Metabolism of other amino acids
